# Cell wall organisation > sporopollenin

Organism: Lactuca sativa
Source: MapMan bin assignment (PLAZA 5.0)

Cell wall organisation > sporopollenin > biosynthesis (10):
Lsat_1_v5_gn_4_10820, Lsat_1_v5_gn_3_131361, Lsat_1_v5_gn_3_45501, Lsat_1_v5_gn_7_980, Lsat_1_v5_gn_3_48581, Lsat_1_v5_gn_8_148221, Lsat_1_v5_gn_1_58840, Lsat_1_v5_gn_5_561, Lsat_1_v5_gn_8_34381, Lsat_1_v5_gn_3_59300

Cell wall organisation > sporopollenin > export (1):
Lsat_1_v5_gn_7_114141

Cell wall organisation > sporopollenin > exine wall formation (4):
Lsat_1_v5_gn_0_44361, Lsat_1_v5_gn_3_32540, Lsat_1_v5_gn_5_150061, Lsat_1_v5_gn_8_99901

Identifier: 21.8
Parent bin: Cell wall organisation
Child terms with annotated genes: Cell wall organisation > sporopollenin > biosynthesis (10); Cell wall organisation > sporopollenin > export (1); Cell wall organisation > sporopollenin > exine wall formation (4)
